# External stimuli response > toxic compounds > heavy metal > metallothionein

Organism: Oryza alta
Source: MapMan bin assignment (PLAZA 5.0)

Genes assigned to this bin (11):
- GWHGAZTO053717
- GWHGAZTO082242
- GWHGAZTO040743
- GWHGAZTO015540
- GWHGAZTO001897
- GWHGAZTO033204
- GWHGAZTO041230
- GWHGAZTO023471
- GWHGAZTO067289
- GWHGAZTO081469
- GWHGAZTO015515

Identifier: 26.7.1.1
Parent bin: External stimuli response > toxic compounds > heavy metal
